Pathway: Ascorbate and aldarate metabolism - Parageobacillus thermoglucosidasius C56-YS93
KEGG pathway gth00053
Organism: Parageobacillus thermoglucosidasius C56-YS93 (Prokaryotes > Bacteria > Bacilli > Parageobacillus)
Projected from a reference pathway through KEGG orthologs, so not all of it need apply to this organism.
Class: Metabolism > Carbohydrate metabolism

UDP-GlcA/GalA biosynthesis, UDP-Glc => UDP-GlcA => UDP-GalA (module M00999, complete in this genome):
1) UDP-glucose => UDP-glucuronate. UDP-glucose + H2O + 2 NAD+ <=> UDP-glucuronate + 2 NADH + 2 H+ (R00286, EC 1.1.1.22). Catalysed by UDPglucose 6-dehydrogenase: Geoth_2067, Geoth_3738.
2) UDP-glucuronate <=> UDP-D-galacturonate (R01385, EC 5.1.3.6). Catalysed by UDP-glucuronate 4-epimerase: Geoth_0958, Geoth_2066.

Further reactions:
D-Glucuronolactone <=> D-Glucarate. D-Glucuronolactone + NAD+ + 2 H2O <=> D-Glucarate + NADH + H+ (R02957, EC 1.2.1.3). Catalysed by aldehyde dehydrogenase (NAD+): Geoth_1583, Geoth_2974.
2,5-Dioxopentanoate <=> 2-Oxoglutarate. 2,5-Dioxopentanoate + NADP+ + H2O <=> 2-Oxoglutarate + NADPH + H+ (R00264, EC 1.2.1.3). Catalysed by aldehyde dehydrogenase (NAD+): Geoth_1583, Geoth_2974.

Modules complete in this genome:
UDP-GlcA/GalA biosynthesis, UDP-Glc => UDP-GlcA => UDP-GalA (M00999)
